# Glycosphingolipid biosynthesis - globo and isoglobo series - Perca fluviatilis (European perch)
KEGG pathway pflt00603
Organism: Perca fluviatilis (European perch) (Eukaryotes > Animals > Fishes > other Teleostei)
Genes are placed on KEGG's reference pathway by orthology. The organism may not use every step.
Only part of this genome's gene assignments is listed here.
Class: Metabolism > Glycan biosynthesis and metabolism

Reactions:
Globotriaosylceramide => Lactosylceramide. H2O + Globotriaosylceramide <=> D-Galactose + Lactosylceramide (R05961, EC 3.2.1.22). Catalysed by alpha-galactosidase: gla (120566749).
(Gal)4 (GalNAc)1 (Glc)1 (GlcNAc)1 (Cer)1 => (Gal)4 (GalNAc)1 (Glc)1 (GlcNAc)1 (LFuc)1 (Cer)1. GDP-L-fucose + G00103 <=> GDP + G00104 (R05904, EC 2.4.1.152). Catalysed by 4-galactosyl-N-acetylglucosaminide 3-alpha-L-fucosyltransferase: fut9a (120549416).
Monosialylgalactosylgloboside => V3(NeuAc)2-Gb5Cer. Monosialylgalactosylgloboside + CMP-N-acetylneuraminate <=> V3(NeuAc)2-Gb5Cer + CMP (R13175, EC 2.4.3.8). Catalysed by alpha-N-acetylneuraminate alpha-2,8-sialyltransferase (sialyltransferase 8A): st8sia1 (120553372).
